A KEGG organism pathway
Organism: Hahella chejuensis (Prokaryotes > Bacteria > other Gammaproteobacteria > Hahella)
Genes are placed on KEGG's reference pathway by orthology. The organism may not use every step.

Reactions:
* L-Glutamate => L-Glutamyl 5-phosphate. ATP + L-Glutamate <=> ADP + L-Glutamyl 5-phosphate (R00239, EC 2.7.2.11). Catalysed by glutamate 5-kinase: HCH_05938.
* L-Glutamyl 5-phosphate => L-Glutamate 5-semialdehyde. L-Glutamate 5-semialdehyde + Orthophosphate + NADP+ <=> L-Glutamyl 5-phosphate + NADPH + H+ (R03313, EC 1.2.1.41). Catalysed by glutamate-5-semialdehyde dehydrogenase: HCH_05847.

Name of this pathway: Carbapenem biosynthesis - Hahella chejuensis
KEGG pathway hch00332
Class: Metabolism > Biosynthesis of other secondary metabolites

Carbapenems are broad-spectrum beta-lactam antibiotics, which are often considered as the antibiotics of last resort. A naturally occurring carbapenem, thienamycin, was first discovered in Streptomyces cattleya. This diagram shows how a simple carbapenem, carbapenem-3-carboxylate, is synthesized from malonyl-CoA and pyrroline-5-carboxylate. For structurally complex carbapenems, such as thienamycin, olivanic acid, epi-thienamycin and carbapenems of the OA-6129 group, uncertainty remains about the mechanism and timing for the inversion of the C-5 carbapenam bridgehead, the desaturation of the C-2/C-3 bond and the attachment of the C-2 and C-6 side chains.
